GMP biosynthesis in Acromyrmex insinuator

Class: Purine metabolism. Proteins placed by automatic annotation (unreviewed entries).

Other members. Genes: Gmps (G6Z75_0009873, A0A836EU27)
